Protein modification > phosphorylation > protein dual-specifity phosphatase families > MAP-kinase phosphatase
Lolium perenne, MapMan bin assignment (PLAZA 5.0)

Identifier: 18.4.27.1
Parent bin: Protein modification > phosphorylation > protein dual-specifity phosphatase families

Genes assigned to this bin (6):
V3.Lp_chr1_0G1294 V3.Lp_chr1_0G7720 V3.Lp_chr3_0G11136 V3.Lp_chr3_0G11338 V3.Lp_chr5_0G8188 V3.Lp_chr7_0.1G3120
